FAD biosynthesis in Stutzerimonas zhaodongensis

Class: Cofactor biosynthesis. Proteins placed by automatic annotation (unreviewed entries).

Sub-pathway: FAD from FMN
Step 1 of 1: FAD synthase (EC 2.7.7.2); riboflavin kinase (EC 2.7.1.26). Genes: EA797_13590 (A0A3M2HSZ3)
  FMN + ATP + H(+) = FAD + diphosphate [RHEA:17237]
  riboflavin + ATP = FMN + ADP + H(+) [RHEA:14357]
